Tetrahydrofolate biosynthesis in Streptomyces violaceoruber

Class: Cofactor biosynthesis. Proteins placed by automatic annotation (unreviewed entries).

Sub-pathway: 2-amino-4-hydroxy-6-hydroxymethyl-7,8-dihydropteridine diphosphate from 7,8-dihydroneopterin triphosphate
Step 3 of 4: dihydroneopterin aldolase (EC 4.1.2.25). Genes: B1H20_19730 (A0A1V0UDN0)
  7,8-dihydroneopterin = 6-hydroxymethyl-7,8-dihydropterin + glycolaldehyde [RHEA:10540]
Step 4 of 4: 2-amino-4-hydroxy-6-hydroxymethyldihydropteridine diphosphokinase (EC 2.7.6.3). Genes: B1H20_19725 (A0A1V0UDP4)
  6-hydroxymethyl-7,8-dihydropterin + ATP = (7,8-dihydropterin-6-yl)methyl diphosphate + AMP + H(+) [RHEA:11412]

Not placed at a step:
Other members. Genes: B1H20_24070 (A0A1V0UGA7)
